A KEGG organism pathway
Organism: Pediculus humanus corporis (human body louse) (Eukaryotes > Animals > Insects > other Insecta)
Derived from the reference map by orthology, which does not show that the pathway is active here.

## Reaction sequence 1 (genes listed for only part of it)
1. UDP-glucose <=> UDP-glucuronate. UDP-glucose + H2O + 2 NAD+ <=> UDP-glucuronate + 2 NADH + 2 H+ (R00286, EC 1.1.1.22). Catalysed by UDPglucose 6-dehydrogenase: Phum_PHUM527160.
2. UDP-glucuronate <=> beta-D-Glucuronoside. UDP-glucuronate + ROH <=> UDP + beta-D-Glucuronoside (R01383, EC 2.4.1.17). Catalysed by glucuronosyltransferase: Phum_PHUM296780, Phum_PHUM177490.
3. beta-D-Glucuronoside => D-Glucuronate. H2O + beta-D-Glucuronoside <=> D-Glucuronate + Alcohol (R01478, EC 3.2.1.31). Catalysed by beta-glucuronidase: Phum_PHUM438970.
4. D-Glucuronate <=> L-Gulonate. L-Gulonate + NADP+ <=> D-Glucuronate + NADPH + H+ (R01481, EC 1.1.1.2). Catalysed by alcohol dehydrogenase (NADP+): Phum_PHUM420690.
5. L-Gulonate <=> 3-Dehydro-L-gulonate. L-Gulonate + NAD+ <=> 3-Dehydro-L-gulonate + NADH + H+ (R02640, EC 1.1.1.45). Catalysed by L-gulonate 3-dehydrogenase: Phum_PHUM424710.
6. 3-Dehydro-L-gulonate <=> L-Xylulose. Reaction R01905. No gene is listed for this step.
7. L-Xylulose <=> Xylitol. Xylitol + NADP+ <=> L-Xylulose + NADPH + H+ (R01904, EC 1.1.1.10). Catalysed by L-xylulose reductase: Phum_PHUM055310.
8. Xylitol <=> D-Xylulose. Xylitol + NAD+ <=> D-Xylulose + NADH + H+ (R01896, EC 1.1.1.14). Catalysed by L-iditol 2-dehydrogenase: Phum_PHUM242730.
9. D-Xylulose <=> D-Xylulose 5-phosphate. ATP + D-Xylulose <=> ADP + D-Xylulose 5-phosphate (R01639, EC 2.7.1.17). Catalysed by xylulokinase: Phum_PHUM245020.

## Further reactions
* D-Glucose 1-phosphate => UDP-glucose. UTP + D-Glucose 1-phosphate <=> Diphosphate + UDP-glucose (R00289, EC 2.7.7.9). Catalysed by UTP--glucose-1-phosphate uridylyltransferase: Phum_PHUM356520.
* Xylitol <=> D-Xylose. Xylitol + NADP+ <=> D-Xylose + NADPH + H+ (R01431, EC 1.1.1.21). Catalysed by aldehyde reductase: Phum_PHUM282300, Phum_PHUM335220.
* D-Ribulose 5-phosphate <=> D-Xylulose 5-phosphate (R01529, EC 5.1.3.1). Catalysed by ribulose-phosphate 3-epimerase: Phum_PHUM018380.
* D-Ribulose <=> D-Ribulose 5-phosphate. ATP + D-Ribulose <=> ADP + D-Ribulose 5-phosphate (R01526, EC 2.7.1.47). Catalysed by D-ribulokinase: Phum_PHUM016400.
* L-Arabitol <=> L-Arabinose. L-Arabitol + NAD+ <=> L-Arabinose + NADH + H+ (R01758, EC 1.1.1.21). Catalysed by aldehyde reductase: Phum_PHUM282300, Phum_PHUM335220.
* L-Arabitol <=> L-Arabinose. L-Arabitol + NADP+ <=> L-Arabinose + NADPH + H+ (R01759, EC 1.1.1.21). Catalysed by aldehyde reductase: Phum_PHUM282300, Phum_PHUM335220.
* D-Ribitol 5-phosphate <=> CDP-ribitol. CTP + D-Ribitol 5-phosphate <=> Diphosphate + CDP-ribitol (R02921, EC 2.7.7.40). Catalysed by D-ribitol-5-phosphate cytidylyltransferase: Phum_PHUM391000.

This pathway is Pentose and glucuronate interconversions - Pediculus humanus corporis (human body louse).
KEGG pathway phu00040
Class: Metabolism > Carbohydrate metabolism

## Modules complete in this genome
* Glucuronate pathway (uronate pathway) (M00014)
